One subsystem of EMBL GEMs Snodgrassella alvi wkB2, a genome-scale metabolic model of Snodgrassella alvi wkB2: 5 reactions and 3 genes.
The model file names no subsystems; reactions are grouped by the subsystem or pathway that their identifiers have in BiGG, VMH, KEGG or MetaCyc, so a group may be only a fragment of its pathway.

reaction | equation | compartment | EC | gene rule | PMID
4 hydroxyphenylacetate 3 monooxygenase nadh | H+ + NADH + O2 + 4-Hydroxyphenylacetate -> H2O + NAD+ + 3-4-Dihydroxyphenylacetate | cytosol | 1.14.14.9 | thiD [WP_025330349_1] or hpaC [WP_025331512_1] | -
3 4 dihydroxyphenylacetate 2 3 dioxygenase | O2 + 3-4-Dihydroxyphenylacetate -> H+ + 2-Hydroxy-5-carboxymethylmuconate-Semialdehyde | cytosol | 1.13.11.15 | - | -
5 carboxy 2 oxohept 3 enedioate decarboxylation | H+ + 5-Carboxy-2-oxohept-3-enedioate -> CO2 + 2-Hydroxyhepta-2-4-dienedioate | cytosol | - | SALWKB2_RS05415 [WP_025330662_1] | -
2hh24dd hydratase | H2O + 2-Hydroxyhepta-2-4-dienedioate -> 4-Hydroxy-2-ketopimelate | cytosol | - | - | -
4h2kpi Lyase | 4-Hydroxy-2-ketopimelate -> Pyruvate + Succinic semialdehyde | cytosol | 4.1.2.52 | - | -

Genes: thiD, hpaC, SALWKB2_RS05415

Subsystem: 4 hydroxyphenylacetate catabolism